A KEGG organism pathway
Organism: Anaerococcus sp. AH8042_DFU013_CI05 (Prokaryotes > Bacteria > other Bacillota > Anaerococcus)
The steps and any description are KEGG's general ones. This genome's genes are matched to them by orthology.
Only part of this genome's gene assignments is listed here.

[Reactions]
  ADP-glucose => Amylose. ADP-glucose + Amylose <=> ADP + Amylose (R02421, EC 2.4.1.21). Catalysed by starch synthase: glgA (ACKRLN_02905).
  Amylose <=> Starch (R02110, EC 2.4.1.18). Catalysed by 1,4-alpha-glucan branching enzyme: ACKRLN_08895.
  Starch => D-Glucose 1-phosphate. Starch + Orthophosphate <=> Amylose + D-Glucose 1-phosphate (R02111, EC 2.4.1.1). Catalysed by 4-alpha-glucanotransferase: malQ (ACKRLN_00770); pullulanase: pulA (ACKRLN_02915).
  D-Glucose => D-Glucose 6-phosphate. ATP + D-Glucose <=> ADP + D-Glucose 6-phosphate (R00299, EC 2.7.1.2). Catalysed by glucokinase: ACKRLN_03030.
  Maltose => D-Glucose + Amylose. Amylose + n D-Glucose <=> n Maltose (R05196, EC 2.4.1.25). Catalysed by 4-alpha-glucanotransferase: malQ.
  Sucrose => Sucrose 6-phosphate. Sucrose + Protein N(pi)-phospho-L-histidine <=> Sucrose 6-phosphate + Protein histidine (R00811, EC 2.7.1.211). Catalysed by sucrose PTS system EIIBCA or EIIBC component: ACKRLN_06605.

The pathway described above: Starch and sucrose metabolism - Anaerococcus sp. AH8042_DFU013_CI05
KEGG pathway anz00500
Class: Metabolism > Carbohydrate metabolism

[Modules complete in this genome]
  Glycogen degradation, glycogen => glucose-6P (M00855)
  Glycogen biosynthesis, glucose-1P => glycogen/starch (M00854)
